Organism: Eragrostis curvula
Source: MapMan bin assignment (PLAZA 5.0)

Polypeptide (1):
EJB05_40412

MapMan bin: Phytohormone action > signalling peptides > CRP (cysteine-rich-peptide) category > EC1-peptide activity
Identifier: 11.10.2.5
Parent bin: Phytohormone action > signalling peptides > CRP (cysteine-rich-peptide) category
Child terms with annotated genes: Phytohormone action > signalling peptides > CRP (cysteine-rich-peptide) category > EC1-peptide activity > EC1-precursor polypeptide (1)
